Biotin metabolism - Pseudonocardia dioxanivorans
KEGG pathway pdx00780
Organism: Pseudonocardia dioxanivorans (Prokaryotes > Bacteria > Actinomycetota > Pseudonocardia)
Genes are placed on KEGG's reference pathway by orthology. The organism may not use every step.
Class: Metabolism > Metabolism of cofactors and vitamins

Biotin biosynthesis, pimeloyl-ACP/CoA => biotin (module M00123, complete in this genome)
1. Pimeloyl-[acyl-carrier protein] => 8-Amino-7-oxononanoate. Pimeloyl-[acyl-carrier protein] + L-Alanine <=> 8-Amino-7-oxononanoate + Acyl-carrier protein + CO2 (R10124, EC 2.3.1.47). Catalysed by 8-amino-7-oxononanoate synthase: Psed_2837.
2. New starting compound: Pimeloyl-CoA => 8-Amino-7-oxononanoate. Pimeloyl-CoA + L-Alanine <=> 8-Amino-7-oxononanoate + CoA + CO2 (R03210, EC 2.3.1.47). Catalysed by 8-amino-7-oxononanoate synthase: Psed_2837.
3. 8-Amino-7-oxononanoate => 7,8-Diaminononanoate. S-Adenosyl-L-methionine + 8-Amino-7-oxononanoate <=> S-Adenosyl-4-methylthio-2-oxobutanoate + 7,8-Diaminononanoate (R03231, EC 2.6.1.62). Catalysed by adenosylmethionine---8-amino-7-oxononanoate aminotransferase: Psed_2835.
4. 7,8-Diaminononanoate => Dethiobiotin. ATP + 7,8-Diaminononanoate + CO2 <=> ADP + Orthophosphate + Dethiobiotin (R03182, EC 6.3.3.3). Catalysed by dethiobiotin synthetase: Psed_2838.
5. Dethiobiotin => Biotin. Dethiobiotin + Sulfur donor + 2 S-Adenosyl-L-methionine + 2 e- + 2 H+ <=> Biotin + 2 L-Methionine + 2 5'-Deoxyadenosine (R01078, EC 2.8.1.6). Catalysed by biotin synthase: Psed_2839.

Further reactions
- Malonyl-[acp] methyl ester => 3-Ketoglutaryl-[acp] methyl ester. Malonyl-[acp] methyl ester + Malonyl-[acyl-carrier protein] <=> 3-Ketoglutaryl-[acp] methyl ester + CO2 + Acyl-carrier protein (R10115, EC 2.3.1.179). Catalysed by 3-oxoacyl-[acyl-carrier-protein] synthase II: Psed_2134, Psed_0508.
- 3-Ketoglutaryl-[acp] methyl ester => 3-Hydroxyglutaryl-[acp] methyl ester. 3-Ketoglutaryl-[acp] methyl ester + NADPH + H+ <=> 3-Hydroxyglutaryl-[acp] methyl ester + NADP+ (R10116, EC 1.1.1.100). Catalysed by 3-oxoacyl-[acyl-carrier protein] reductase: Psed_6173, Psed_1479, Psed_1357, Psed_3361, Psed_3118, Psed_3724, Psed_5495, Psed_5498, Psed_1361, Psed_1810, Psed_2539, Psed_2674, Psed_3224, Psed_3992.
- Glutaryl-[acp] methyl ester => 3-Ketopimeloyl-[acp] methyl ester. Glutaryl-[acp] methyl ester + Malonyl-[acyl-carrier protein] <=> 3-Ketopimeloyl-[acp] methyl ester + CO2 + Acyl-carrier protein (R10119, EC 2.3.1.179). Catalysed by 3-oxoacyl-[acyl-carrier-protein] synthase II: Psed_2134, Psed_0508.
- 3-Ketopimeloyl-[acp] methyl ester => 3-Hydroxypimeloyl-[acp] methyl ester. 3-Ketopimeloyl-[acp] methyl ester + NADPH + H+ <=> 3-Hydroxypimeloyl-[acp] methyl ester + NADP+ (R10120, EC 1.1.1.100). Catalysed by 3-oxoacyl-[acyl-carrier protein] reductase: Psed_6173, Psed_1479, Psed_1357, Psed_3361, Psed_3118, Psed_3724, Psed_5495, Psed_5498, Psed_1361, Psed_1810, Psed_2539, Psed_2674, Psed_3224, Psed_3992.
- 8-Amino-7-(carboxyamino)nonanoate => Dethiobiotin. 8-Amino-7-(carboxyamino)nonanoate + ATP <=> Dethiobiotin + ADP + Orthophosphate (R12934, EC 6.3.3.3). Catalysed by dethiobiotin synthetase: Psed_2838.
- Biotin => Biotinyl-5'-AMP. ATP + Biotin <=> Diphosphate + Biotinyl-5'-AMP (R01074, EC 6.3.4.15). Catalysed by BirA family transcriptional regulator, biotin operon repressor / biotin---[acetyl-CoA-carboxylase] ligase: Psed_5260.
- Biotinyl-5'-AMP => Holo-[carboxylase]. Biotinyl-5'-AMP + Apo-[carboxylase] <=> AMP + Holo-[carboxylase] (R05145, EC 6.3.4.15). Catalysed by BirA family transcriptional regulator, biotin operon repressor / biotin---[acetyl-CoA-carboxylase] ligase: Psed_5260.
- Biotin sulfoxide => Biotin. Biotin sulfoxide + NADPH + H+ <=> Biotin + NADP+ + H2O (R10127, EC 1.-.-.-). Catalysed by biotin/methionine sulfoxide reductase: Psed_2196.

Modules complete in this genome
- Biotin biosynthesis, pimeloyl-ACP/CoA => biotin (M00123)
